Clusters of the STRING functional association network
Organism: Terasakiispira papahanaumokuakeensis
Each line gives the genes, then the name.

ODC02180.1 (ADP-ribose pyrophosphatase); slmA (Nucleoid occlusion factor SlmA); dut (Deoxyuridine 5'-triphosphate nucleotidohydrolase); ODC02368.1 (Phosphopantothenoylcysteine decarboxylase); mutM (DNA-formamidopyrimidine glycosylase); coaD (Pantetheine-phosphate adenylyltransferase); hslO (Molecular chaperone Hsp33); ODC02509.1 (RNA-binding protein); ODC02510.1 (Haloacid dehalogenase); ODC02511.1 (ADP compounds hydrolase NudE); cysQ (3'(2'),5'-bisphosphate nucleotidase); ODC02528.1 (Hypothetical protein); ODC02568.1 (2-amino-4-hydroxy-6- hydroxymethyldihydropteridine diphosphokinase); ODC02569.1 (Dihydroneopterin aldolase); ODC05133.1 (Quinolinate synthase); nadK (NAD kinase); coaE (dephospho-CoA kinase); ODC02944.1 (Hypothetical protein); ODC03376.1 (Hypothetical protein); ODC03483.1 (Hypothetical protein); ODC03761.1 (Hypothetical protein); ODC03773.1 (L-aspartate oxidase); ODC03858.1 (Riboflavin synthase subunit alpha); folX (D-erythro-7,8-dihydroneopterin triphosphate epimerase); folE (GTP cyclohydrolase I FolE); ODC04005.1 (Nicotinate-nucleotide diphosphorylase (carboxylating)); thiL (Thiamine-phosphate kinase); nusB (N utilization substance protein B); ribH (6,7-dimethyl-8-ribityllumazine synthase); ribB (3,4-dihydroxy-2-butanone-4-phosphate synthase); ODC04283.1 (Riboflavin biosynthesis protein RibD); nrdR (Transcriptional regulator NrdR); cobB (NAD-dependent deacylase); nadE (NAD+ synthase); ODC04542.1 (Riboflavin biosynthesis protein RibF); coaX (Type III pantothenate kinase); ODC04688.1 (2-amino-4-hydroxy-6- hydroxymethyldihydropteridine diphosphokinase); panB (3-methyl-2-oxobutanoate hydroxymethyltransferase); panC (Pantoate--beta-alanine ligase); ODC04777.1 (GTP cyclohydrolase); ODC04857.1 (Dihydropteroate synthase); ODC04964.1 (Hypothetical protein); ODC04965.1 (NAD-dependent deacetylase) -> Mixed, incl. Nicotinate and nicotinamide metabolism, and Vitamin metabolic process
slmA (Nucleoid occlusion factor SlmA); dut (Deoxyuridine 5'-triphosphate nucleotidohydrolase); ODC02368.1 (Phosphopantothenoylcysteine decarboxylase); mutM (DNA-formamidopyrimidine glycosylase); coaD (Pantetheine-phosphate adenylyltransferase); ODC02568.1 (2-amino-4-hydroxy-6- hydroxymethyldihydropteridine diphosphokinase); ODC02569.1 (Dihydroneopterin aldolase); coaE (dephospho-CoA kinase); ODC03761.1 (Hypothetical protein); ODC03858.1 (Riboflavin synthase subunit alpha); folX (D-erythro-7,8-dihydroneopterin triphosphate epimerase); folE (GTP cyclohydrolase I FolE); thiL (Thiamine-phosphate kinase); nusB (N utilization substance protein B); ribH (6,7-dimethyl-8-ribityllumazine synthase); ribB (3,4-dihydroxy-2-butanone-4-phosphate synthase); ODC04283.1 (Riboflavin biosynthesis protein RibD); nrdR (Transcriptional regulator NrdR); ODC04542.1 (Riboflavin biosynthesis protein RibF); coaX (Type III pantothenate kinase); ODC04688.1 (2-amino-4-hydroxy-6- hydroxymethyldihydropteridine diphosphokinase); panB (3-methyl-2-oxobutanoate hydroxymethyltransferase); panC (Pantoate--beta-alanine ligase); ODC04777.1 (GTP cyclohydrolase); ODC04857.1 (Dihydropteroate synthase) -> Mixed, incl. Pteridine-containing compound metabolic process, and Riboflavin metabolic process
ODC02568.1 (2-amino-4-hydroxy-6- hydroxymethyldihydropteridine diphosphokinase); ODC02569.1 (Dihydroneopterin aldolase); ODC03858.1 (Riboflavin synthase subunit alpha); folX (D-erythro-7,8-dihydroneopterin triphosphate epimerase); folE (GTP cyclohydrolase I FolE); thiL (Thiamine-phosphate kinase); nusB (N utilization substance protein B); ribH (6,7-dimethyl-8-ribityllumazine synthase); ribB (3,4-dihydroxy-2-butanone-4-phosphate synthase); ODC04283.1 (Riboflavin biosynthesis protein RibD); nrdR (Transcriptional regulator NrdR); ODC04542.1 (Riboflavin biosynthesis protein RibF); ODC04688.1 (2-amino-4-hydroxy-6- hydroxymethyldihydropteridine diphosphokinase); ODC04777.1 (GTP cyclohydrolase); ODC04857.1 (Dihydropteroate synthase) -> Riboflavin metabolic process, and Tetrahydrofolate biosynthetic process
ODC03858.1 (Riboflavin synthase subunit alpha); ribH (6,7-dimethyl-8-ribityllumazine synthase); ribB (3,4-dihydroxy-2-butanone-4-phosphate synthase); ODC04283.1 (Riboflavin biosynthesis protein RibD); ODC04542.1 (Riboflavin biosynthesis protein RibF) -> Riboflavin metabolic process
ODC02568.1 (2-amino-4-hydroxy-6- hydroxymethyldihydropteridine diphosphokinase); ODC02569.1 (Dihydroneopterin aldolase); folX (D-erythro-7,8-dihydroneopterin triphosphate epimerase); folE (GTP cyclohydrolase I FolE); ODC04688.1 (2-amino-4-hydroxy-6- hydroxymethyldihydropteridine diphosphokinase); ODC04777.1 (GTP cyclohydrolase); ODC04857.1 (Dihydropteroate synthase) -> Tetrahydrofolate biosynthetic process, and Dihydroneopterin aldolase
slmA (Nucleoid occlusion factor SlmA); dut (Deoxyuridine 5'-triphosphate nucleotidohydrolase); ODC02368.1 (Phosphopantothenoylcysteine decarboxylase); mutM (DNA-formamidopyrimidine glycosylase); coaD (Pantetheine-phosphate adenylyltransferase); coaE (dephospho-CoA kinase); ODC03761.1 (Hypothetical protein); coaX (Type III pantothenate kinase); panB (3-methyl-2-oxobutanoate hydroxymethyltransferase); panC (Pantoate--beta-alanine ligase) -> Coenzyme A metabolic process, and Pantothenate biosynthesis
slmA (Nucleoid occlusion factor SlmA); dut (Deoxyuridine 5'-triphosphate nucleotidohydrolase); ODC02368.1 (Phosphopantothenoylcysteine decarboxylase); coaD (Pantetheine-phosphate adenylyltransferase); coaX (Type III pantothenate kinase) -> Coenzyme A metabolic process, and dUTPase
ODC02180.1 (ADP-ribose pyrophosphatase); hslO (Molecular chaperone Hsp33); ODC02509.1 (RNA-binding protein); ODC02510.1 (Haloacid dehalogenase); ODC02511.1 (ADP compounds hydrolase NudE); cysQ (3'(2'),5'-bisphosphate nucleotidase); ODC02528.1 (Hypothetical protein); ODC05133.1 (Quinolinate synthase); nadK (NAD kinase); ODC02944.1 (Hypothetical protein); ODC03376.1 (Hypothetical protein); ODC03483.1 (Hypothetical protein); ODC03773.1 (L-aspartate oxidase); ODC04005.1 (Nicotinate-nucleotide diphosphorylase (carboxylating)); cobB (NAD-dependent deacylase); nadE (NAD+ synthase); ODC04964.1 (Hypothetical protein); ODC04965.1 (NAD-dependent deacetylase) -> Mixed, incl. Pyridine nucleotide metabolic process, and NUDIX domain
ODC02180.1 (ADP-ribose pyrophosphatase); ODC02528.1 (Hypothetical protein); ODC05133.1 (Quinolinate synthase); nadK (NAD kinase); ODC02944.1 (Hypothetical protein); ODC03376.1 (Hypothetical protein); ODC03483.1 (Hypothetical protein); ODC03773.1 (L-aspartate oxidase); ODC04005.1 (Nicotinate-nucleotide diphosphorylase (carboxylating)); cobB (NAD-dependent deacylase); nadE (NAD+ synthase) -> Pyridine nucleotide metabolic process, and Sir2 family
ODC02528.1 (Hypothetical protein); nadK (NAD kinase); ODC02944.1 (Hypothetical protein); ODC03376.1 (Hypothetical protein); cobB (NAD-dependent deacylase); nadE (NAD+ synthase) -> Pyridine nucleotide metabolic process, and Sir2 family
hslO (Molecular chaperone Hsp33); ODC02509.1 (RNA-binding protein); ODC02510.1 (Haloacid dehalogenase); ODC02511.1 (ADP compounds hydrolase NudE); cysQ (3'(2'),5'-bisphosphate nucleotidase) -> Mixed, incl. 3(2),5-bisphosphate nucleotidase CysQ, and Single-stranded RNA binding
xseA (Exodeoxyribonuclease VII large subunit); ispG (4-hydroxy-3-methylbut-2-en-1-yl diphosphate synthase); ispE (4-(cytidine 5'-diphospho)-2-C-methyl-D-erythritol kinase); ODC03458.1 (Hypothetical protein); dxr (1-deoxy-D-xylulose-5-phosphate reductoisomerase); ispD (2-C-methyl-D-erythritol 4-phosphate cytidylyltransferase); ispF (2-C-methyl-D-erythritol 2,4-cyclodiphosphate synthase); surE (5'/3'-nucleotidase SurE); pcm (protein-L-isoaspartate O-methyltransferase); ODC05437.1 (Hypothetical protein); ispH (4-hydroxy-3-methylbut-2-enyl diphosphate reductase); ODC04561.1 (Octaprenyl diphosphate synthase); dxs (1-deoxy-D-xylulose-5-phosphate synthase); ODC04956.1 (Hypothetical protein); xseB (Exodeoxyribonuclease VII small subunit) -> Isoprenoid biosynthetic process, and DNA catabolic process
ispG (4-hydroxy-3-methylbut-2-en-1-yl diphosphate synthase); ispE (4-(cytidine 5'-diphospho)-2-C-methyl-D-erythritol kinase); dxr (1-deoxy-D-xylulose-5-phosphate reductoisomerase); ispD (2-C-methyl-D-erythritol 4-phosphate cytidylyltransferase); ispF (2-C-methyl-D-erythritol 2,4-cyclodiphosphate synthase); surE (5'/3'-nucleotidase SurE); pcm (protein-L-isoaspartate O-methyltransferase); ODC05437.1 (Hypothetical protein); ispH (4-hydroxy-3-methylbut-2-enyl diphosphate reductase); dxs (1-deoxy-D-xylulose-5-phosphate synthase) -> Isoprene biosynthesis, and Ribonucleotide catabolic process
ispG (4-hydroxy-3-methylbut-2-en-1-yl diphosphate synthase); ispE (4-(cytidine 5'-diphospho)-2-C-methyl-D-erythritol kinase); ispD (2-C-methyl-D-erythritol 4-phosphate cytidylyltransferase); ispF (2-C-methyl-D-erythritol 2,4-cyclodiphosphate synthase); ispH (4-hydroxy-3-methylbut-2-enyl diphosphate reductase) -> Isopentenyl diphosphate metabolic process
xseA (Exodeoxyribonuclease VII large subunit); ODC03458.1 (Hypothetical protein); ODC04561.1 (Octaprenyl diphosphate synthase); ODC04956.1 (Hypothetical protein); xseB (Exodeoxyribonuclease VII small subunit) -> DNA catabolic process, and Polyprenyl synthetase
ODC02420.1 (tRNA (adenosine(37)-N6)-threonylcarbamoyltransferase complex ATPase su); tsaD (tRNA (adenosine(37)-N6)-threonylcarbamoyltransferase complex transfera); ODC03998.1 (tRNA (adenosine(37)-N6)-threonylcarbamoyltransferase complex dimerizat); ODC04475.1 (FAD-dependent oxidoreductase); tsaC (tRNA threonylcarbamoyladenosine biosynthesis protein RimN); kdkA (3-deoxy-D-manno-octulosonic acid kinase) -> tRNA threonylcarbamoyladenosine modification, and Lysine catabolic process
der (Ribosome biogenesis GTPase Der); rlmN (23S rRNA (adenine(2503)-C(2))-methyltransferase); ODC05108.1 (16S rRNA (guanine(966)-N(2))-methyltransferase RsmD); ODC02536.1 (Histidine triad nucleotide-binding protein); ODC02619.1 (Hypothetical protein); lnt (Apolipoprotein N-acyltransferase); ODC02621.1 (Magnesium/cobalt efflux protein); ybeY (rRNA maturation RNase YbeY); ODC02623.1 (ATP-binding protein); miaB (tRNA (N6-isopentenyl adenosine(37)-C2)-methylthiotransferase MiaB); ODC02625.1 (Hypothetical protein); tpm (Hypothetical protein); ODC02649.1 (Methyltransferase); ODC03142.1 (Hypothetical protein); ODC03143.1 (Hypothetical protein); hflD (Lysogenization regulator HflD); mnmA (tRNA 2-thiouridine(34) synthase MnmA); nudJ (Hypothetical protein); ODC03148.1 (Pseudouridine synthase); cmk (Cytidylate kinase); ODC03691.1 (U32 family peptidase); ODC03796.1 (Hypothetical protein); ODC03897.1 (Hemolysin); rlmL (23S rRNA (guanine(2445)-N(2))/(guanine(2069)-N(7))- methyltransferase); ODC04116.1 (23S rRNA pseudouridylate synthase B); ODC04117.1 (SMC-Scp complex subunit ScpB); ODC05416.1 (Chromosome segregation protein ScpA); ODC04118.1 (threonylcarbamoyl-AMP synthase); ODC04119.1 (Hypothetical protein); ODC04120.1 (Septation protein A); ODC04121.1 (Hypothetical protein); mnmC (Hypothetical protein); smc (Chromosome segregation protein SMC); ODC04289.1 (GTP-binding protein TypA); trmL (tRNA (uridine(34)/cytosine(34)/5- carboxymethylaminomethyluridine(34)-); ODC04535.1 (Multi-copper polyphenol oxidoreductase); ODC04700.1 (YggW family oxidoreductase); ODC04702.1 (Hypothetical protein); ODC04703.1 (Methionine biosynthesis protein MetW); metXS (Homoserine O-acetyltransferase); ODC04705.1 (Hypothetical protein); proC (Pyrroline-5-carboxylate reductase); ODC05515.1 (YggS family pyridoxal phosphate enzyme); ODC04728.1 (16S rRNA (uracil(1498)-N(3))-methyltransferase) -> Mixed, incl. Ribosome biogenesis, and tRNA modification
der (Ribosome biogenesis GTPase Der); ODC05108.1 (16S rRNA (guanine(966)-N(2))-methyltransferase RsmD); ODC02536.1 (Histidine triad nucleotide-binding protein); ODC02649.1 (Methyltransferase); ODC03142.1 (Hypothetical protein); ODC03143.1 (Hypothetical protein); hflD (Lysogenization regulator HflD); mnmA (tRNA 2-thiouridine(34) synthase MnmA); nudJ (Hypothetical protein); ODC03148.1 (Pseudouridine synthase); cmk (Cytidylate kinase); ODC03691.1 (U32 family peptidase); ODC03796.1 (Hypothetical protein); ODC03897.1 (Hemolysin); rlmL (23S rRNA (guanine(2445)-N(2))/(guanine(2069)-N(7))- methyltransferase); ODC04116.1 (23S rRNA pseudouridylate synthase B); ODC04117.1 (SMC-Scp complex subunit ScpB); ODC05416.1 (Chromosome segregation protein ScpA); ODC04118.1 (threonylcarbamoyl-AMP synthase); ODC04119.1 (Hypothetical protein); ODC04120.1 (Septation protein A); ODC04121.1 (Hypothetical protein); mnmC (Hypothetical protein); smc (Chromosome segregation protein SMC); ODC04289.1 (GTP-binding protein TypA); trmL (tRNA (uridine(34)/cytosine(34)/5- carboxymethylaminomethyluridine(34)-); ODC04728.1 (16S rRNA (uracil(1498)-N(3))-methyltransferase) -> Mixed, incl. Ribosome biogenesis, and Chromosome segregation
der (Ribosome biogenesis GTPase Der); ODC03142.1 (Hypothetical protein); ODC03143.1 (Hypothetical protein); hflD (Lysogenization regulator HflD); mnmA (tRNA 2-thiouridine(34) synthase MnmA); nudJ (Hypothetical protein); ODC03148.1 (Pseudouridine synthase); cmk (Cytidylate kinase); ODC03796.1 (Hypothetical protein); rlmL (23S rRNA (guanine(2445)-N(2))/(guanine(2069)-N(7))- methyltransferase); ODC04116.1 (23S rRNA pseudouridylate synthase B); ODC04117.1 (SMC-Scp complex subunit ScpB); ODC05416.1 (Chromosome segregation protein ScpA); ODC04118.1 (threonylcarbamoyl-AMP synthase); ODC04119.1 (Hypothetical protein); ODC04120.1 (Septation protein A); ODC04121.1 (Hypothetical protein); mnmC (Hypothetical protein); smc (Chromosome segregation protein SMC); ODC04289.1 (GTP-binding protein TypA) -> Mixed, incl. Pseudouridine synthase, RsuA/RluB/E/F, and Chromosome segregation
der (Ribosome biogenesis GTPase Der); cmk (Cytidylate kinase); ODC03796.1 (Hypothetical protein); rlmL (23S rRNA (guanine(2445)-N(2))/(guanine(2069)-N(7))- methyltransferase); ODC04116.1 (23S rRNA pseudouridylate synthase B); ODC04117.1 (SMC-Scp complex subunit ScpB); ODC05416.1 (Chromosome segregation protein ScpA); ODC04118.1 (threonylcarbamoyl-AMP synthase); ODC04119.1 (Hypothetical protein); ODC04120.1 (Septation protein A); ODC04121.1 (Hypothetical protein); mnmC (Hypothetical protein); smc (Chromosome segregation protein SMC); ODC04289.1 (GTP-binding protein TypA) -> Mixed, incl. Chromosome segregation, and Pseudouridine synthase, RsuA/RluB/E/F
ODC04117.1 (SMC-Scp complex subunit ScpB); ODC05416.1 (Chromosome segregation protein ScpA); ODC04118.1 (threonylcarbamoyl-AMP synthase); ODC04119.1 (Hypothetical protein); smc (Chromosome segregation protein SMC) -> Chromosome partition, and PHP domain
der (Ribosome biogenesis GTPase Der); cmk (Cytidylate kinase); ODC03796.1 (Hypothetical protein); rlmL (23S rRNA (guanine(2445)-N(2))/(guanine(2069)-N(7))- methyltransferase); ODC04116.1 (23S rRNA pseudouridylate synthase B); ODC04289.1 (GTP-binding protein TypA) -> Mixed, incl. Pseudouridine synthase, RsuA/RluB/E/F, and rRNA (guanine-N7)-methylation
ODC03143.1 (Hypothetical protein); hflD (Lysogenization regulator HflD); mnmA (tRNA 2-thiouridine(34) synthase MnmA); nudJ (Hypothetical protein); ODC03148.1 (Pseudouridine synthase) -> Mixed, incl. JmjC domain, and tRNA methyl transferase HUP domain
ODC02536.1 (Histidine triad nucleotide-binding protein); ODC02649.1 (Methyltransferase); ODC03691.1 (U32 family peptidase); ODC03897.1 (Hemolysin); ODC04728.1 (16S rRNA (uracil(1498)-N(3))-methyltransferase) -> Mixed, incl. HIT domain, and Peptidase U32
rlmN (23S rRNA (adenine(2503)-C(2))-methyltransferase); ODC02619.1 (Hypothetical protein); lnt (Apolipoprotein N-acyltransferase); ODC02621.1 (Magnesium/cobalt efflux protein); ybeY (rRNA maturation RNase YbeY); ODC02623.1 (ATP-binding protein); miaB (tRNA (N6-isopentenyl adenosine(37)-C2)-methylthiotransferase MiaB); ODC02625.1 (Hypothetical protein); tpm (Hypothetical protein); ODC04535.1 (Multi-copper polyphenol oxidoreductase); ODC04700.1 (YggW family oxidoreductase); ODC04702.1 (Hypothetical protein); ODC04703.1 (Methionine biosynthesis protein MetW); metXS (Homoserine O-acetyltransferase); ODC04705.1 (Hypothetical protein); proC (Pyrroline-5-carboxylate reductase); ODC05515.1 (YggS family pyridoxal phosphate enzyme) -> Mixed, incl. Elongator protein 3, MiaB family, Radical SAM, and GTP metabolic process
ODC04702.1 (Hypothetical protein); ODC04703.1 (Methionine biosynthesis protein MetW); metXS (Homoserine O-acetyltransferase); ODC04705.1 (Hypothetical protein); proC (Pyrroline-5-carboxylate reductase); ODC05515.1 (YggS family pyridoxal phosphate enzyme) -> Mixed, incl. Alanine racemase, N-terminal, and Pyrroline-5-carboxylate reductase, catalytic, N-terminal
lnt (Apolipoprotein N-acyltransferase); ODC02621.1 (Magnesium/cobalt efflux protein); ybeY (rRNA maturation RNase YbeY); ODC02623.1 (ATP-binding protein); ODC02625.1 (Hypothetical protein); tpm (Hypothetical protein) -> Mixed, incl. GTP metabolic process, and Lipoprotein metabolic process
rpsP (30S ribosomal protein S16); rpmB (50S ribosomal protein L28); rpmG (50S ribosomal protein L33); rpsF (30S ribosomal protein S6); rpsR (30S ribosomal protein S18); rplI (50S ribosomal protein L9); rpsU (30S ribosomal protein S21); rplY (50S ribosomal protein L25/general stress protein Ctc); rplM (50S ribosomal protein L13); rpsI (30S ribosomal protein S9); rpmF (50S ribosomal protein L32); rpmI (50S ribosomal protein L35); rplT (50S ribosomal protein L20); infA (Translation initiation factor IF-1); rpmE (50S ribosomal protein L31); rpsB (30S ribosomal protein S2); tsf (Translation elongation factor Ts); rpsT (30S ribosomal protein S20); rpmA (50S ribosomal protein L27); rplU (50S ribosomal protein L21); rplQ (50S ribosomal protein L17); rpsD (30S ribosomal protein S4); rpsM (30S ribosomal protein S13); secY (Preprotein translocase subunit SecY); rplO (50S ribosomal protein L15); rpmD (50S ribosomal protein L30); rpsE (30S ribosomal protein S5); rplR (50S ribosomal protein L18); rplF (50S ribosomal protein L6); rpsH (30S ribosomal protein S8); rpsN (30S ribosomal protein S14); rplE (50S ribosomal protein L5); rplX (50S ribosomal protein L24); rplN (50S ribosomal protein L14); rpsQ (30S ribosomal protein S17); rpmC (50S ribosomal protein L29); rplP (50S ribosomal protein L16); rpsC (30S ribosomal protein S3); rplV (50S ribosomal protein L22); rpsS (30S ribosomal protein S19); rplB (50S ribosomal protein L2); rplW (50S ribosomal protein L23); rplD (50S ribosomal protein L4); rplC (50S ribosomal protein L3); rpsJ (30S ribosomal protein S10); tuf (Translation elongation factor Tu); fusA (Translation elongation factor G); rpsG (30S ribosomal protein S7); rpsL (30S ribosomal protein S12); rplL (50S ribosomal protein L7/L12); rplJ (50S ribosomal protein L10); rplA (50S ribosomal protein L1); rplK (50S ribosomal protein L11); nusG (Transcription termination/antitermination protein NusG); rpmH (50S ribosomal protein L34); nusA (Transcription termination/antitermination protein NusA); rpsO (30S ribosomal protein S15) -> Structural constituent of ribosome
ODC02320.1 (Hypothetical protein); ftsE (Cell division ATP-binding protein FtsE); ODC05109.1 (Cell division protein); ODC02633.1 (Hypothetical protein); ODC02654.1 (Rod shape-determining protein); ODC02655.1 (Rod shape-determining protein MreC); murA (UDP-N-acetylglucosamine 1-carboxyvinyltransferase); rsmH (16S rRNA (cytosine(1402)-N(4))-methyltransferase); ftsL (Cell division protein FtsL); ftsI (Cell division protein); murE (UDP-N-acetylmuramoyl-L-alanyl-D-glutamate--2, 6-diaminopimelate ligase); murF (Hypothetical protein); mraY (phospho-N-acetylmuramoyl-pentapeptide- transferase); murD (UDP-N-acetylmuramoylalanine--D-glutamate ligase); ftsW (Cell division protein FtsW); murG (Undecaprenyldiphospho-muramoylpentapeptide beta-N-acetylglucosaminyltr); murC (UDP-N-acetylmuramate--L-alanine ligase); ddl (D-alanine--D-alanine ligase); ftsQ (Hypothetical protein); ftsA (Cell division protein FtsA); ftsZ (Cell division protein FtsZ); ODC05169.1 (Hypothetical protein); murB (UDP-N-acetylenolpyruvoylglucosamine reductase); ODC03340.1 (Hypothetical protein); mrdB (Rod shape-determining protein RodA); mrdA (Penicillin-binding protein 2); mpl (UDP-N-acetylmuramate:L-alanyl-gamma-D-glutamyl- meso-diaminopimelate l); uppP (Undecaprenyl-diphosphatase); minE (Cell division topological specificity factor MinE); ODC04487.1 (Septum site-determining protein MinD); minC (Septum site-determining protein MinC); ODC04508.1 (Hypothetical protein); ODC04731.1 (Hypothetical protein); ODC04732.1 (Peptidase S41); ODC04733.1 (Hypothetical protein); ODC05532.1 (Peptidase M23) -> Cell division, and Peptidase M23
ODC02320.1 (Hypothetical protein); ftsE (Cell division ATP-binding protein FtsE); ODC05109.1 (Cell division protein); ODC02633.1 (Hypothetical protein); ODC02654.1 (Rod shape-determining protein); ODC02655.1 (Rod shape-determining protein MreC); murA (UDP-N-acetylglucosamine 1-carboxyvinyltransferase); rsmH (16S rRNA (cytosine(1402)-N(4))-methyltransferase); ftsL (Cell division protein FtsL); ftsI (Cell division protein); murE (UDP-N-acetylmuramoyl-L-alanyl-D-glutamate--2, 6-diaminopimelate ligase); murF (Hypothetical protein); mraY (phospho-N-acetylmuramoyl-pentapeptide- transferase); murD (UDP-N-acetylmuramoylalanine--D-glutamate ligase); ftsW (Cell division protein FtsW); murG (Undecaprenyldiphospho-muramoylpentapeptide beta-N-acetylglucosaminyltr); murC (UDP-N-acetylmuramate--L-alanine ligase); ddl (D-alanine--D-alanine ligase); ftsQ (Hypothetical protein); ftsA (Cell division protein FtsA); ftsZ (Cell division protein FtsZ); ODC05169.1 (Hypothetical protein); murB (UDP-N-acetylenolpyruvoylglucosamine reductase); ODC03340.1 (Hypothetical protein); mrdB (Rod shape-determining protein RodA); mrdA (Penicillin-binding protein 2); mpl (UDP-N-acetylmuramate:L-alanyl-gamma-D-glutamyl- meso-diaminopimelate l); ODC04731.1 (Hypothetical protein); ODC04732.1 (Peptidase S41); ODC04733.1 (Hypothetical protein); ODC05532.1 (Peptidase M23) -> Cell division, and Peptidase M23
murA (UDP-N-acetylglucosamine 1-carboxyvinyltransferase); rsmH (16S rRNA (cytosine(1402)-N(4))-methyltransferase); ftsL (Cell division protein FtsL); ftsI (Cell division protein); murE (UDP-N-acetylmuramoyl-L-alanyl-D-glutamate--2, 6-diaminopimelate ligase); murF (Hypothetical protein); mraY (phospho-N-acetylmuramoyl-pentapeptide- transferase); murD (UDP-N-acetylmuramoylalanine--D-glutamate ligase); ftsW (Cell division protein FtsW); murG (Undecaprenyldiphospho-muramoylpentapeptide beta-N-acetylglucosaminyltr); murC (UDP-N-acetylmuramate--L-alanine ligase); ddl (D-alanine--D-alanine ligase); ftsQ (Hypothetical protein); ftsA (Cell division protein FtsA); ftsZ (Cell division protein FtsZ); murB (UDP-N-acetylenolpyruvoylglucosamine reductase); mpl (UDP-N-acetylmuramate:L-alanyl-gamma-D-glutamyl- meso-diaminopimelate l) -> Peptidoglycan synthesis, and Cell division site
ftsL (Cell division protein FtsL); ftsI (Cell division protein); murE (UDP-N-acetylmuramoyl-L-alanyl-D-glutamate--2, 6-diaminopimelate ligase); murF (Hypothetical protein); mraY (phospho-N-acetylmuramoyl-pentapeptide- transferase); murD (UDP-N-acetylmuramoylalanine--D-glutamate ligase); ftsW (Cell division protein FtsW); murG (Undecaprenyldiphospho-muramoylpentapeptide beta-N-acetylglucosaminyltr); murC (UDP-N-acetylmuramate--L-alanine ligase); ddl (D-alanine--D-alanine ligase); ftsQ (Hypothetical protein) -> Peptidoglycan synthesis
mraY (phospho-N-acetylmuramoyl-pentapeptide- transferase); murD (UDP-N-acetylmuramoylalanine--D-glutamate ligase); murG (Undecaprenyldiphospho-muramoylpentapeptide beta-N-acetylglucosaminyltr); murC (UDP-N-acetylmuramate--L-alanine ligase); ddl (D-alanine--D-alanine ligase) -> Vancomycin resistance, and Mur ligase, C-terminal
rpsP (30S ribosomal protein S16); rpmB (50S ribosomal protein L28); rpmG (50S ribosomal protein L33); rpsF (30S ribosomal protein S6); rpsR (30S ribosomal protein S18); rplI (50S ribosomal protein L9); rpsU (30S ribosomal protein S21); rplY (50S ribosomal protein L25/general stress protein Ctc); rplM (50S ribosomal protein L13); rpsI (30S ribosomal protein S9); rpmF (50S ribosomal protein L32); rpmI (50S ribosomal protein L35); rplT (50S ribosomal protein L20); infA (Translation initiation factor IF-1); rpmE (50S ribosomal protein L31); rpsB (30S ribosomal protein S2); rpsT (30S ribosomal protein S20); rpmA (50S ribosomal protein L27); rplU (50S ribosomal protein L21); rplQ (50S ribosomal protein L17); rpsD (30S ribosomal protein S4); rpsM (30S ribosomal protein S13); secY (Preprotein translocase subunit SecY); rplO (50S ribosomal protein L15); rpmD (50S ribosomal protein L30); rpsE (30S ribosomal protein S5); rplR (50S ribosomal protein L18); rplF (50S ribosomal protein L6); rpsH (30S ribosomal protein S8); rpsN (30S ribosomal protein S14); rplE (50S ribosomal protein L5); rplX (50S ribosomal protein L24); rplN (50S ribosomal protein L14); rpsQ (30S ribosomal protein S17); rpmC (50S ribosomal protein L29); rplP (50S ribosomal protein L16); rpsC (30S ribosomal protein S3); rplV (50S ribosomal protein L22); rpsS (30S ribosomal protein S19); rplB (50S ribosomal protein L2); rplW (50S ribosomal protein L23); rplD (50S ribosomal protein L4); rplC (50S ribosomal protein L3); rpsJ (30S ribosomal protein S10); fusA (Translation elongation factor G); rpsG (30S ribosomal protein S7); rpsL (30S ribosomal protein S12); rplL (50S ribosomal protein L7/L12); rplJ (50S ribosomal protein L10); rplA (50S ribosomal protein L1); rpmH (50S ribosomal protein L34); rpsO (30S ribosomal protein S15) -> Structural constituent of ribosome
